Polypeptide chain elongation in Leptospira semungkisensis

Class: Protein biosynthesis. Proteins placed by automatic annotation (unreviewed entries).

Other members. Genes: efp (EHO59_09640, A0A4R9FY68)
